Terpenoid backbone biosynthesis in Dictyostelium discoideum AX4
Subsystem of Path2Models BMID000000141759, a genome-scale metabolic model of Dictyostelium discoideum AX4. It holds 16 reactions and 21 genes.
The model assigns no subsystems; reactions are grouped by the KEGG pathway of their KEGG reaction, so a group may be only a fragment of its pathway. Arrows are two-way because the pipeline did not curate directions.

1. acetyl-CoA:acetoacetyl-CoA C-acetyltransferase (thioester-hydrolysing, carboxymethyl-forming) (MNXR2982_i), EC 2.3.3.10, 4.1.3.5
   H(+) + CoA + (3S)-3-hydroxy-3-methylglutaryl-CoA(5-) <-> acetoacetyl-CoA(4-) + H2O + acetyl-CoA(4-)  (intracellular)
   Genes: DDB_G0274871 or hgsA

2. Acetyl-CoA:acetyl-CoA C-acetyltransferase (MNXR341_i), EC 2.3.1.16, 2.3.1.9
   CoA + acetoacetyl-CoA(4-) <-> 2 acetyl-CoA(4-)  (intracellular)
   Genes: DDB_G0271544

3. (R)-Mevalonate:NADP+ oxidoreductase (CoA acylating) (MNXR2981_i), EC 1.1.1.34
   2 H(+) + (3S)-3-hydroxy-3-methylglutaryl-CoA(5-) + 2 NADPH <-> CoA + (R)-mevalonate + 2 NADP(+)  (intracellular)
   Genes: hmgA or hmgB

4. ATP:(R)-mevalonate 5-phosphotransferase (MNXR3507_i), EC 2.7.1.36
   H(+) + (R)-5-phosphonatomevalonate(3-) + ADP <-> ATP + (R)-mevalonate  (intracellular)
   Genes: mvk

5. (R)-Mevalonate:NAD+ oxidoreductase (CoA-acetylating) (MNXR14942_i), EC 1.1.1.88
   2 H(+) + 2 NADH(2-) + (3S)-3-hydroxy-3-methylglutaryl-CoA(5-) <-> CoA + (R)-mevalonate + 2 NAD(+)  (intracellular)
   Genes: hmgA or hmgB

6. Isopentenyl-diphosphate delta3-delta2-isomerase (MNXR55657_i), EC 5.3.3.2
   Dimethylallyl diphosphate <-> Isopentenyl diphosphate  (intracellular)
   Genes: ipi

7. ATP:(R)-5-diphosphomevalonate carboxy-lyase (adding ATP; isopentenyl-diphosphate-forming) (MNXR55296_i), EC 4.1.1.33
   H(+) + CO(2) + ADP + Isopentenyl diphosphate + phosphate <-> ATP + (R)-Mevalonate-5-diphosphate  (intracellular)
   Genes: mvd

8. ATP:(R)-5-phosphomevalonate phosphotransferase (MNXR55839_i), EC 2.7.4.2
   (R)-Mevalonate-5-diphosphate + ADP <-> H(+) + ATP + (R)-5-phosphonatomevalonate(3-)  (intracellular)
   Genes: DDB_G0292666

9. GPPSYN-RXN (MNXR55238_i), EC 2.5.1.1, 2.5.1.10, 2.5.1.29
   Dimethylallyl diphosphate + Isopentenyl diphosphate <-> Geranyl diphosphate + diphosphate(3-)  (intracellular)
   Genes: DDB_G0268742 or fps or DDB_G0278823 or ggps1

10. Geranyl-diphosphate:isopentenyl-diphosphate geranyltrans-transferase (MNXR55607_i), EC 2.5.1.1, 2.5.1.10, 2.5.1.29
   Geranyl diphosphate + Isopentenyl diphosphate <-> diphosphate(3-) + Farnesyl diphosphate  (intracellular)
   Genes: DDB_G0268742 or fps or DDB_G0278823 or ggps1

11. trans,trans-Farnesyl-diphosphate:isopentenyl-diphosphate farnesyltranstransferase (MNXR55435_i), EC 2.5.1.29
   Farnesyl diphosphate + Isopentenyl diphosphate <-> diphosphate(3-) + Geranylgeranyl diphosphate  (intracellular)
   Genes: ggps1

12. (2E,6E)-farnesyl-diphosphate:isopentenyl-diphosphate cistransferase (adding 10-55 isopentenyl units) (MNXR59880_i), EC 2.5.1.87
   Farnesyl diphosphate + Isopentenyl diphosphate <-> diphosphate(3-) + Dehydrodolichol diphosphate  (intracellular)
   Genes: DDB_G0291436

13. farnesyl-diphosphate:protein-cysteine farnesyltransferase (MNXR61242_i), EC 2.5.1.58
   Farnesyl diphosphate + Protein-cysteine <-> diphosphate(3-) + S-Farnesyl protein  (intracellular)
   Genes: fntB or fntA

14. CAAX protease (MNXR61243_i), EC 3.4.22.-, 3.4.24.84
   H2O + S-Farnesyl protein <-> a peptide + Protein C-terminal S-farnesyl-L-cysteine  (intracellular)
   Genes: DDB_G0292570 or zmpste24

15. S-Adenosyl-L-methionine:protein-C-terminal-S-farnesyl-L-cysteine O-methyltransferase (MNXR36048_i), EC 2.1.1.100
   S-adenosyl-L-homocysteine + Protein C-terminal S-farnesyl-L-cysteine methyl ester <-> S-adenosyl-L-methionine + Protein C-terminal S-farnesyl-L-cysteine  (intracellular)
   Genes: icmA-1 or icmA-2

16. S-(2E,6E)-farnesyl-L-cysteine oxidase (MNXR9266_i), EC 1.8.3.5, 1.8.3.6
   H2O + dioxygen + S-(2E,6E)-farnesyl-L-cysteine <-> (2E,6E)-farnesal + hydrogen peroxide + L-cysteine zwitterion  (intracellular)
   Genes: DDB_G0287201

Genes: DDB_G0271544, DDB_G0274871, hgsA, mvk, hmgA, hmgB, ipi, mvd, DDB_G0292666, DDB_G0268742, fps, DDB_G0278823, ggps1, DDB_G0291436, fntB, fntA, DDB_G0292570, zmpste24, icmA-1, icmA-2, DDB_G0287201